Organism: Pseudotabrizicola alkalilacus. Proteins placed by automatic annotation (unreviewed entries).

Other members. Genes: cobA (D1012_19865, A0A411YXM2), cobA (D1012_08320, A0A411Z4D6), cobA (D1012_00270, A0A411Z6E1)

Pathway: siroheme biosynthesis (porphyrin-containing compound metabolism) in Pseudotabrizicola alkalilacus.
